MapMan bin: Phytohormone action > signalling peptides > CRP (cysteine-rich-peptide) category > RALF/RALFL-peptide activity > receptor CrRLK1L chaperone (LLG)
Species: Selaginella moellendorffii
Database: MapMan bin assignment (PLAZA 5.0)
Identifier: 11.10.2.4.3
Parent bin: Phytohormone action > signalling peptides > CRP (cysteine-rich-peptide) category > RALF/RALFL-peptide activity

Genes assigned to this bin (4):
SMO111G0088 SMO119G0127 SMO172G0013 SMO172G0030
